Biotin biosynthesis in Halomonas eurihalina

Class: Cofactor biosynthesis. Proteins placed by automatic annotation (unreviewed entries).

Sub-pathway: 7,8-diaminononanoate from 8-amino-7-oxononanoate (SAM route)
Step 1 of 1: adenosylmethionine--8-amino-7-oxononanoate transaminase (EC 2.6.1.62). Genes: bioA (FZZ93_01290, A0A5D9DBP9)
  (8S)-8-amino-7-oxononanoate + S-adenosyl-L-methionine = S-adenosyl-4-methylsulfanyl-2-oxobutanoate + (7R,8S)-7,8-diammoniononanoate [RHEA:16861]

Sub-pathway: biotin from 7,8-diaminononanoate
Step 1 of 2: dethiobiotin synthase (EC 6.3.3.3). Genes: bioD (FZZ93_00980, A0A5D9DDS9)
  (7R,8S)-7,8-diammoniononanoate + CO2 + ATP = (4R,5S)-dethiobiotin + ADP + phosphate + 3 H(+) [RHEA:15805]
Step 2 of 2: biotin synthase (EC 2.8.1.6). Genes: bioB (FZZ93_00960, A0A5D9DBT7)
  (4R,5S)-dethiobiotin + (sulfur carrier)-SH + 2 reduced [2Fe-2S]-[ferredoxin] + 2 S-adenosyl-L-methionine = (sulfur carrier)-H + biotin + 2 5'-deoxyadenosine + 2 L-methionine + 2 oxidized [2Fe-2S]-[ferredoxin] [RHEA:22060]

Not placed at a step:
Member: malonyl-[acyl-carrier protein] O-methyltransferase (EC 2.1.1.197). Genes: bioC (FZZ93_00975, A0A5D9DCI9)
  malonyl-[ACP] + S-adenosyl-L-methionine = malonyl-[ACP] methyl ester + S-adenosyl-L-homocysteine [RHEA:17105]
Member: 8-amino-7-oxononanoate synthase (EC 2.3.1.47). Genes: bioF (FZZ93_00965, A0A5D9DC31)
  6-carboxyhexanoyl-[ACP] + L-alanine + H(+) = (8S)-8-amino-7-oxononanoate + holo-[ACP] + CO2 [RHEA:42288]
